Propanoyl-CoA degradation in Litorivita pollutaquae

Class: Metabolic intermediate metabolism. Proteins placed by automatic annotation (unreviewed entries).

Sub-pathway: succinyl-CoA from propanoyl-CoA
Step 1 of 3: propionyl-CoA carboxylase (EC 6.4.1.3). Genes: DI396_02005 (A0A2V4NFW4)
  propanoyl-CoA + hydrogencarbonate + ATP = (S)-methylmalonyl-CoA + ADP + phosphate + H(+) [RHEA:23720]
